Tetrahydrofolate interconversion in Sandaracinobacter neustonicus

Class: One-carbon metabolism. Proteins placed by automatic annotation (unreviewed entries).

Member: glycine hydroxymethyltransferase (EC 2.1.2.1); D-alanine 2-hydroxymethyltransferase (EC 2.1.2.7). Genes: glyA (FJQ54_01460, A0A501XUL6)
  (6R)-5,10-methylene-5,6,7,8-tetrahydrofolate + glycine + H2O = (6S)-5,6,7,8-tetrahydrofolate + L-serine [RHEA:15481]
  (6R)-5,10-methylene-5,6,7,8-tetrahydrofolate + D-alanine + H2O = 2-methylserine + (6S)-5,6,7,8-tetrahydrofolate [RHEA:10064]
Member: methylenetetrahydrofolate reductase (NADH) (EC 1.5.1.54); methylenetetrahydrofolate reductase [NAD(P)H] (EC 1.5.1.20). Genes: metF (FJQ54_14915, A0A501XFI4)
  (6S)-5-methyl-5,6,7,8-tetrahydrofolate + NAD(+) = (6R)-5,10-methylene-5,6,7,8-tetrahydrofolate + NADH + H(+) [RHEA:19821]
Member: methenyltetrahydrofolate cyclohydrolase (EC 3.5.4.9); methylenetetrahydrofolate dehydrogenase (NADP(+)) (EC 1.5.1.5). Genes: folD (FJQ54_17155, A0A501XDW0)
  (6R)-5,10-methenyltetrahydrofolate + H2O = (6R)-10-formyltetrahydrofolate + H(+) [RHEA:23700]
  (6R)-5,10-methylene-5,6,7,8-tetrahydrofolate + NADP(+) = (6R)-5,10-methenyltetrahydrofolate + NADPH [RHEA:22812]
